Methionine and cysteine metabolism in Roseomonas cervicalis ATCC 49957
Subsystem of AGORA2 Roseomonas cervicalis ATCC 49957, a genome-scale metabolic model of Roseomonas cervicalis ATCC 49957, version 2.01. It holds 18 reactions and 18 genes.

1. Methyltransferase (5MTHCYST), EC 2.1.1.-
   5 Methyltetrahydropteroyltri L glutamate + S-Adenosyl-L-homocysteine + proton <=> S-Adenosyl-L-methionine + Tetrahydropteroyltri L glutamate  (cytosol)
   Genes: HMPREF0731_RS18525

2. Adenosylhomocysteinase (AHC), EC 3.3.1.1
   S-Adenosyl-L-homocysteine + Water <=> Adenosine + L-homocysteine  (cytosol)
   Genes: HMPREF0731_RS21415

3. O-Acetyl-L-homoserine acetate-lyase (AHSERL3), EC 2.5.1.49
   O-Acetyl-L-homoserine + Reduced thioredoxin + thiosulfate(2-) <=> Acetate + proton + L-homocysteine + Sulfite + Oxidized thioredoxin  (cytosol)
   Genes: HMPREF0731_RS16185 or HMPREF0731_RS06705

4. cysteine synthase (Thiosulfate) (CYSS3r), EC 2.5.1.47
   O-Acetyl-L-serine + Reduced thioredoxin + thiosulfate(2-) <=> Acetate + L-cysteine + proton + Sulfite + Oxidized thioredoxin  (cytosol)
   Genes: HMPREF0731_RS05715 or HMPREF0731_RS00040

5. Cysteine Desulfhydrase (CYSDS), EC 4.4.1.1
   L-cysteine + Water => Hydrogen sulfide + Ammonium + Pyruvate  (cytosol)
   Genes: HMPREF0731_RS04685 or HMPREF0731_RS20030

6. O-acetylhomoserine (thiol)-lyase (AHSERL2), EC 2.5.1.49
   O-Acetyl-L-homoserine + Hydrogen sulfide => Acetate + proton + L-homocysteine  (cytosol)
   Genes: HMPREF0731_RS06705 or HMPREF0731_RS16185

7. 5-MethyltetrahydrofolateL-homocysteine S-methyltransferase (METSr), EC 2.1.1.13
   5-Methyltetrahydrofolate + L-homocysteine <=> proton + L-methionine + 5,6,7,8-Tetrahydrofolate  (cytosol)
   Genes: HMPREF0731_RS11445

8. Methionine Adenosyltransferase (METAT), EC 2.5.1.6
   ATP + Water + L-methionine => S-Adenosyl-L-methionine + hydrogenphosphate + Diphosphate  (cytosol)
   Genes: HMPREF0731_RS19145

9. L-methionine-S-oxide reductase, reversible (METSOXR1r), EC 1.8.4.13, 1.8.4.14
   L-Methionine Sulfoxide + Reduced thioredoxin <=> Water + L-methionine + Oxidized thioredoxin  (cytosol)
   Genes: HMPREF0731_RS00525

10. 5 methyltetrahydropteroyltriglutamate homocysteine S methyltransferase (MTHPTGHM), EC 2.1.1.14
   5 Methyltetrahydropteroyltri L glutamate + L-homocysteine => L-methionine + Tetrahydropteroyltri L glutamate  (cytosol)
   Genes: HMPREF0731_RS18525

11. cysteine synthase (CYSS), EC 2.5.1.47
   O-Acetyl-L-serine + Hydrogen sulfide => Acetate + L-cysteine + proton  (cytosol)
   Genes: HMPREF0731_RS05715 or HMPREF0731_RS00040

12. O-succinylhomoserine lyase (H2S), irreversible (SHSL2), EC 4.2.99.9
   Hydrogen sulfide + O-Succinyl-L-homoserine => proton + L-homocysteine + Succinate  (cytosol)
   Genes: HMPREF0731_RS06705 or HMPREF0731_RS16185

13. cystathionine b-lyase (CYSTL), EC 4.4.1.8
   L-cystathionine + Water => L-homocysteine + Ammonium + Pyruvate  (cytosol)
   Genes: HMPREF0731_RS20030 or HMPREF0731_RS04685

14. 2-Hydroxy-3-keto-5-methylthiopentenyl-1-phosphate isomerase (HKMPPI), EC 5.3.2.5
   2-Hydroxy-3-keto-5-methylthiopentenyl-1-phosphate => 2,3-diketo-5-methylthio-1-phosphopentane  (cytosol)
   Genes: HMPREF0731_RS05205

15. Acireductone Synthase (Homo Sapiens) (DKMPPD3)
   2,3-diketo-5-methylthio-1-phosphopentane + Water => 1,2-Dihydroxy-5-(Methylthio)Pent-1-En-3-One + proton + hydrogenphosphate  (cytosol)
   Genes: HMPREF0731_RS05205

16. Acireductone Dixoygenase 1 (Homo Sapiens) (DKMPPD2)
   1,2-Dihydroxy-5-(Methylthio)Pent-1-En-3-One + O2 => 2-keto-4-methylthiobutyrate + Formate + proton  (cytosol)
   Genes: HMPREF0731_RS05210

17. homoserine O-trans-acetylase (HSERTA), EC 2.3.1.31
   Acetyl-CoA + L-homoserine <=> O-Acetyl-L-homoserine + Coenzyme A  (cytosol)
   Genes: HMPREF0731_RS06830 or HMPREF0731_RS21600 or HMPREF0731_RS05930

18. Serine acetyltransferase (EC 2.3.1.30) (SERATi)
   Acetyl-CoA + L-serine => O-Acetyl-L-serine + Coenzyme A  (cytosol)
   Genes: HMPREF0731_RS03940 or HMPREF0731_RS20020

Genes: HMPREF0731_RS18525, HMPREF0731_RS21415, HMPREF0731_RS06705, HMPREF0731_RS16185, HMPREF0731_RS04685, HMPREF0731_RS20030, HMPREF0731_RS05715, HMPREF0731_RS00040, HMPREF0731_RS05210, HMPREF0731_RS05205, HMPREF0731_RS06830, HMPREF0731_RS21600, HMPREF0731_RS05930, HMPREF0731_RS19145, HMPREF0731_RS00525, HMPREF0731_RS11445, HMPREF0731_RS03940, HMPREF0731_RS20020